# RNA processing > RNA homeostasis > Exon Junction complex (EJC) > peripheral components

Organism: Chenopodium quinoa
Source: MapMan bin assignment (MapMan store resource 546)

RNA processing > RNA homeostasis > Exon Junction complex (EJC) > peripheral components > component RNPS1 (2):
aur62043127-ra, aur62039165-ra

RNA processing > RNA homeostasis > Exon Junction complex (EJC) > peripheral components > component SRm160 (2):
- aur62001736-ra
- aur62020041-ra

RNA processing > RNA homeostasis > Exon Junction complex (EJC) > peripheral components > component PYM (2):
aur62018552-ra, aur62020867-ra

RNA processing > RNA homeostasis > Exon Junction complex (EJC) > peripheral components > component ACINUS (2):
- aur62003753-ra
- aur62002042-ra

RNA processing > RNA homeostasis > Exon Junction complex (EJC) > peripheral components > component PININ (3):
aur62018227-ra, aur62025851-ra, aur62029865-ra

Identifier: 16.4.5.2
Parent bin: RNA processing > RNA homeostasis > Exon Junction complex (EJC)
Child terms with annotated genes: RNA processing > RNA homeostasis > Exon Junction complex (EJC) > peripheral components > component RNPS1 (2); RNA processing > RNA homeostasis > Exon Junction complex (EJC) > peripheral components > component SRm160 (2); RNA processing > RNA homeostasis > Exon Junction complex (EJC) > peripheral components > component PYM (2); RNA processing > RNA homeostasis > Exon Junction complex (EJC) > peripheral components > component ACINUS (2); RNA processing > RNA homeostasis > Exon Junction complex (EJC) > peripheral components > component PININ (3)
